MapMan bin: Amino acid metabolism > biosynthesis > glutamate family > glutamate-derived amino acids > arginine > carbamoyl phosphate synthetase heterodimer > large subunit
Species: Malus domestica
Database: MapMan bin assignment (PLAZA 5.0)
Identifier: 4.1.1.1.2.1.1
Parent bin: Amino acid metabolism > biosynthesis > glutamate family > glutamate-derived amino acids > arginine > carbamoyl phosphate synthetase heterodimer

Genes assigned to this bin (2):
- MD11G1125100
- MD03G1111400
